D-alanine biosynthesis in Bifidobacterium cuniculi

Class: Amino-acid biosynthesis. Proteins placed by automatic annotation (unreviewed entries).

Sub-pathway: D-alanine from L-alanine
Step 1 of 1: alanine racemase (EC 5.1.1.1). Genes: BCUN_1613 (A0A087AL38)
  L-alanine = D-alanine [RHEA:20249]
